Oxidative phosphorylation in Glaciihabitans tibetensis

Class: Energy metabolism. Proteins placed by automatic annotation (unreviewed entries).

Member: cytochrome-c oxidase (EC 7.1.1.9). Genes: B0I08_104209 (A0A2T0VEA4)
  4 Fe(II)-[cytochrome c] + O2 + 8 H(+)(in) = 4 Fe(III)-[cytochrome c] + 2 H2O + 4 H(+)(out) [RHEA:11436]
